Organism: Homo sapiens

Components:
CA6 (Carbonic anhydrase 6, UniProt P23280)
CRYGN (Gamma-crystallin N, UniProt Q8WXF5)
B9D1 (B9 domain-containing protein 1, UniProt Q9UPM9)

hu.MAP: huMAP3_09360.1
Evidence: machine learning method evidence used in automatic assertion (ECO:0008004)

Complex: Predicted complex B9D1-CA6-CRYGN
Complex Portal accession: CPX-12376